Organism: Pseudomonas kuykendallii. Proteins placed by automatic annotation (unreviewed entries).

Sub-pathway: 2-oxobutanoate from L-threonine
Step 1 of 1: threonine ammonia-lyase (EC 4.3.1.19). Genes: ilvA (SAMN05216287_0463, A0A1H2RU54)
  L-threonine = 2-oxobutanoate + NH4(+) [RHEA:22108]

Sub-pathway: L-isoleucine from 2-oxobutanoate
Step 1 of 4: acetolactate synthase (EC 2.2.1.6). Genes: SAMN05216287_0004 (A0A1H2QCG1), SAMN05216287_0003 (A0A2W5ERQ6)
  2 pyruvate + H(+) = (2S)-2-acetolactate + CO2 [RHEA:25249]
Step 2 of 4: ketol-acid reductoisomerase (NADP(+)) (EC 1.1.1.86); ketol-acid reductoisomerase [NAD(P)(+)] (EC 1.1.1.383). Genes: ilvC (SAMN05216287_0002, A0A2W5CTJ7)
  (2R)-2,3-dihydroxy-3-methylbutanoate + NADP(+) = (2S)-2-acetolactate + NADPH + H(+) [RHEA:22068]
  (2R,3R)-2,3-dihydroxy-3-methylpentanoate + NADP(+) = (S)-2-ethyl-2-hydroxy-3-oxobutanoate + NADPH + H(+) [RHEA:13493]
Step 3 of 4: dihydroxy-acid dehydratase (EC 4.2.1.9). Genes: ilvD (SAMN05216287_0430, A0A1H2RS26)
  (2R)-2,3-dihydroxy-3-methylbutanoate = 3-methyl-2-oxobutanoate + H2O [RHEA:24809]
  (2R,3R)-2,3-dihydroxy-3-methylpentanoate = (S)-3-methyl-2-oxopentanoate + H2O [RHEA:27694]
Step 4 of 4: branched-chain-amino-acid transaminase (EC 2.6.1.42). Genes: ilvE (SAMN05216287_1367, A0A1H2VX05)
  L-leucine + 2-oxoglutarate = 4-methyl-2-oxopentanoate + L-glutamate [RHEA:18321]
  L-valine + 2-oxoglutarate = 3-methyl-2-oxobutanoate + L-glutamate [RHEA:24813]
  L-isoleucine + 2-oxoglutarate = (S)-3-methyl-2-oxopentanoate + L-glutamate [RHEA:24801]

Pathway: L-isoleucine biosynthesis (amino-acid biosynthesis) in Pseudomonas kuykendallii.
